EMBL GEMs Microscilla marina ATCC 23134: Membrane Lipid Metabolism
Organism: Microscilla marina ATCC 23134
53 reactions and 21 genes.
The model file names no subsystems; reactions are grouped by the subsystem or pathway that their identifiers have in BiGG, VMH, KEGG or MetaCyc, so a group may be only a fragment of its pathway.

1. Acyl-CoA dehydrogenase (butanoyl-CoA), EC 1.3.99.3
   Butanoyl-CoA + Flavin adenine dinucleotide oxidized <=> Crotonoyl-CoA + Flavin adenine dinucleotide reduced  (cytosol)
   Genes: WP_002693282.1 or WP_002693283.1 or WP_002703216.1 or WP_002703850.1

2. 3-hydroxyacyl-CoA dehydratase (3-hydroxybutanoyl-CoA), EC 4.2.1.55
   (S)-3-Hydroxybutanoyl-CoA <=> Crotonoyl-CoA + H2O  (cytosol)
   Genes: WP_002699370.1 or WP_002699644.1

3. Acyl-CoA dehydrogenase (hexanoyl-CoA), EC 1.3.99.3
   Flavin adenine dinucleotide oxidized + Hexanoyl-CoA (n-C6:0CoA) <=> Flavin adenine dinucleotide reduced + Trans-Hex-2-enoyl-CoA  (cytosol)
   Genes: WP_002693282.1 or WP_002693283.1 or WP_002703216.1 or WP_002703850.1

4. 3-hydroxyacyl-CoA dehydratase (3-hydroxyhexanoyl-CoA), EC 4.2.1.74
   (S)-3-Hydroxyhexanoyl-CoA <=> H2O + Trans-Hex-2-enoyl-CoA  (cytosol)
   Genes: WP_002699370.1 or WP_002699644.1

5. Acyl-CoA dehydrogenase (octanoyl-CoA), EC 1.3.99.3
   Flavin adenine dinucleotide oxidized + Octanoyl-CoA (n-C8:0CoA) <=> Flavin adenine dinucleotide reduced + Trans-Oct-2-enoyl-CoA  (cytosol)
   Genes: WP_002693282.1 or WP_002693283.1 or WP_002703216.1 or WP_002703850.1

6. 3-hydroxyacyl-CoA dehydratase (3-hydroxyoctanoyl-CoA), EC 4.2.1.74
   (S)-3-Hydroxyoctanoyl-CoA <=> H2O + Trans-Oct-2-enoyl-CoA  (cytosol)
   Genes: WP_002699370.1 or WP_002699644.1

7. Acyl-CoA dehydrogenase (dodecanoyl-CoA), EC 1.3.99.3
   Dodecanoyl-CoA (n-C12:0CoA) + Flavin adenine dinucleotide oxidized => Trans-Dodec-2-enoyl-CoA + Flavin adenine dinucleotide reduced  (cytosol)
   Genes: WP_002693282.1 or WP_002693283.1 or WP_002703216.1 or WP_002703850.1

8. 3-hydroxyacyl-CoA dehydratase (3-hydroxydodecanoyl-CoA), EC 4.2.1.74
   (S)-3-Hydroxydodecanoyl-CoA <=> Trans-Dodec-2-enoyl-CoA + H2O  (cytosol)
   Genes: WP_002699370.1 or WP_002699644.1

9. Acyl-CoA dehydrogenase (tetradecanoyl-CoA), EC 1.3.99.3
   Flavin adenine dinucleotide oxidized + Tetradecanoyl-CoA (n-C14:0CoA) <=> Flavin adenine dinucleotide reduced + Trans-Tetradec-2-enoyl-CoA  (cytosol)
   Genes: WP_002693282.1 or WP_002693283.1 or WP_002703216.1 or WP_002703850.1

10. 3-cis-2-trans-enoyl-CoA isomerase, EC 5.3.3.8
   Tetradecenoyl-CoA (n-C14:1CoA) <=> Trans-Tetradec-2-enoyl-CoA  (cytosol)
   Genes: WP_002699644.1 or WP_053337407.1

11. 3-hydroxyacyl-CoA dehydratase (3-hydroxytetradecanoyl-CoA), EC 4.2.1.74
   (S)-3-Hydroxytetradecanoyl-CoA <=> H2O + Trans-Tetradec-2-enoyl-CoA  (cytosol)
   Genes: WP_002699370.1 or WP_002699644.1

12. Acyl-CoA dehydrogenase (octadecanoyl-CoA)
   Flavin adenine dinucleotide oxidized + Stearoyl-CoA (n-C18:0CoA) <=> Flavin adenine dinucleotide reduced + Trans-Octadec-2-enoyl-CoA  (cytosol)
   Genes: WP_002693282.1 or WP_002693283.1 or WP_002703216.1 or WP_002703850.1

13. 3-cis-2-trans-enoyl-CoA isomerase, EC 5.3.3.8
   Octadecenoyl-CoA (n-C18:1CoA) <=> Trans-Octadec-2-enoyl-CoA  (cytosol)
   Genes: WP_002699644.1 or WP_053337407.1

14. 3-hydroxyacyl-CoA dehydratase (3-hydroxyoctadecanoyl-CoA), EC 4.2.1.134
   (S)-3-Hydroxyoctadecanoyl-CoA <=> H2O + Trans-Octadec-2-enoyl-CoA  (cytosol)
   Genes: WP_002699644.1

15. 3-cis-2-trans-enoyl-CoA isomerase, EC 5.3.3.8
   Hexadecenoyl-CoA (n-C16:1CoA) <=> Trans-Hexadec-2-enoyl-CoA  (cytosol)
   Genes: WP_002699644.1 or WP_053337407.1

16. Acyl-CoA dehydrogenase (hexadecanoyl-CoA), EC 1.3.99.3
   Flavin adenine dinucleotide oxidized + Palmitoyl-CoA (n-C16:0CoA) <=> Flavin adenine dinucleotide reduced + Trans-Hexadec-2-enoyl-CoA  (cytosol)
   Genes: WP_002693282.1 or WP_002693283.1 or WP_002703216.1 or WP_002703850.1

17. 3-hydroxyacyl-CoA dehydratase (3-hydroxyhexadecanoyl-CoA), EC 4.2.1.74
   (S)-3-Hydroxyhexadecanoyl-CoA <=> H2O + Trans-Hexadec-2-enoyl-CoA  (cytosol)
   Genes: WP_002699370.1 or WP_002699644.1

18. Acetyl-CoA C-acetyltransferase, EC 2.3.1.9
   2 Acetyl-CoA <=> Acetoacetyl-CoA + Coenzyme A  (cytosol)
   Genes: WP_002695240.1 or WP_002697210.1 or WP_002704347.1

19. 3-hydroxyacyl-CoA dehydrogenase (acetoacetyl-CoA), EC 1.1.1.35
   Acetoacetyl-CoA + H+ + Nicotinamide adenine dinucleotide - reduced <=> (S)-3-Hydroxybutanoyl-CoA + Nicotinamide adenine dinucleotide  (cytosol)
   Genes: WP_002696637.1

20. 3-hydroxyacyl-CoA dehydrogenase (acetoacetyl-CoA), EC 1.1.1.35
   (S)-3-Hydroxybutanoyl-CoA + Nicotinamide adenine dinucleotide => Acetoacetyl-CoA + H+ + Nicotinamide adenine dinucleotide - reduced  (cytosol)
   Genes: WP_053337407.1

21. 3-ketoacyl-CoA thiolase, EC 2.3.1.9
   Acetoacetyl-CoA + Coenzyme A => 2 Acetyl-CoA  (cytosol)
   Genes: WP_002697210.1

22. Acetyl-CoA C-acyltransferase (butanoyl-CoA) (r), EC 2.3.1.9
   Acetyl-CoA + Butanoyl-CoA <=> 3-Oxohexanoyl-CoA + Coenzyme A  (cytosol)
   Genes: WP_002697210.1 or WP_002704347.1

23. 3-hydroxyacyl-CoA dehydrogenase (3-oxohexanoyl-CoA), EC 1.1.1.35
   3-Oxohexanoyl-CoA + H+ + Nicotinamide adenine dinucleotide - reduced <=> (S)-3-Hydroxyhexanoyl-CoA + Nicotinamide adenine dinucleotide  (cytosol)
   Genes: WP_002696637.1

24. 3-hydroxyacyl-CoA dehydrogenase (3-oxohexanoyl-CoA), EC 1.1.1.35
   (S)-3-Hydroxyhexanoyl-CoA + Nicotinamide adenine dinucleotide => 3-Oxohexanoyl-CoA + H+ + Nicotinamide adenine dinucleotide - reduced  (cytosol)
   Genes: WP_053337407.1

25. Acetyl-CoA C-acyltransferase (hexanoyl-CoA) (r), EC 2.3.1.9
   Acetyl-CoA + Hexanoyl-CoA (n-C6:0CoA) <=> 3-Oxooctanoyl-CoA + Coenzyme A  (cytosol)
   Genes: WP_002697210.1 or WP_002704347.1

26. 3-hydroxyacyl-CoA dehydrogenase (3-oxooctanoyl-CoA), EC 1.1.1.35
   3-Oxooctanoyl-CoA + H+ + Nicotinamide adenine dinucleotide - reduced <=> (S)-3-Hydroxyoctanoyl-CoA + Nicotinamide adenine dinucleotide  (cytosol)
   Genes: WP_002696637.1

27. 3-hydroxyacyl-CoA dehydrogenase (3-oxooctanoyl-CoA), EC 1.1.1.35
   (S)-3-Hydroxyoctanoyl-CoA + Nicotinamide adenine dinucleotide => 3-Oxooctanoyl-CoA + H+ + Nicotinamide adenine dinucleotide - reduced  (cytosol)
   Genes: WP_053337407.1

28. Acetyl-CoA C-acyltransferase (octanoyl-CoA) (r), EC 2.3.1.9
   Acetyl-CoA + Octanoyl-CoA (n-C8:0CoA) <=> 3-Oxodecanoyl-CoA + Coenzyme A  (cytosol)
   Genes: WP_002697210.1 or WP_002704347.1

29. 3-hydroxyacyl-CoA dehydrogenase (3-oxodecanoyl-CoA), EC 1.1.1.35
   3-Oxodecanoyl-CoA + H+ + Nicotinamide adenine dinucleotide - reduced <=> (S)-3-Hydroxydecanoyl-CoA + Nicotinamide adenine dinucleotide  (cytosol)
   Genes: WP_002696637.1

30. 3-hydroxyacyl-CoA dehydratase (3-hydroxydecanoyl-CoA), EC 4.2.1.74
   (S)-3-Hydroxydecanoyl-CoA <=> Trans-Dec-2-enoyl-CoA + H2O  (cytosol)
   Genes: WP_002699370.1 or WP_002699644.1

31. Acyl-CoA dehydrogenase (decanoyl-CoA), EC 1.3.99.3
   Decanoyl-CoA (n-C10:0CoA) + Flavin adenine dinucleotide oxidized <=> Trans-Dec-2-enoyl-CoA + Flavin adenine dinucleotide reduced  (cytosol)
   Genes: WP_002693282.1 or WP_002693283.1 or WP_002703216.1 or WP_002703850.1

32. 3-hydroxyacyl-CoA dehydrogenase (3-oxodecanoyl-CoA), EC 1.1.1.35
   (S)-3-Hydroxydecanoyl-CoA + Nicotinamide adenine dinucleotide => 3-Oxodecanoyl-CoA + H+ + Nicotinamide adenine dinucleotide - reduced  (cytosol)
   Genes: WP_053337407.1

33. Acetyl-CoA C-acyltransferase (dodecanoyl-CoA) (r), EC 2.3.1.9
   Acetyl-CoA + Dodecanoyl-CoA (n-C12:0CoA) <=> 3-Oxotetradecanoyl-CoA + Coenzyme A  (cytosol)
   Genes: WP_002697210.1 or WP_002704347.1

34. 3-hydroxyacyl-CoA dehydrogenase (3-oxotetradecanoyl-CoA), EC 1.1.1.35
   3-Oxotetradecanoyl-CoA + H+ + Nicotinamide adenine dinucleotide - reduced <=> (S)-3-Hydroxytetradecanoyl-CoA + Nicotinamide adenine dinucleotide  (cytosol)
   Genes: WP_002696637.1

35. 3-hydroxyacyl-CoA dehydrogenase (3-oxotetradecanoyl-CoA), EC 1.1.1.35
   (S)-3-Hydroxytetradecanoyl-CoA + Nicotinamide adenine dinucleotide => 3-Oxotetradecanoyl-CoA + H+ + Nicotinamide adenine dinucleotide - reduced  (cytosol)
   Genes: WP_053337407.1

36. Acetyl-CoA C-acyltransferase (tetradecanoyl-CoA) (r), EC 2.3.1.9
   Acetyl-CoA + Tetradecanoyl-CoA (n-C14:0CoA) <=> 3-Oxohexadecanoyl-CoA + Coenzyme A  (cytosol)
   Genes: WP_002697210.1 or WP_002704347.1

37. 3-hydroxyacyl-CoA dehydrogenase (3-oxohexadecanoyl-CoA), EC 1.1.1.35
   3-Oxohexadecanoyl-CoA + H+ + Nicotinamide adenine dinucleotide - reduced <=> (S)-3-Hydroxyhexadecanoyl-CoA + Nicotinamide adenine dinucleotide  (cytosol)
   Genes: WP_002696637.1

38. 3-hydroxyacyl-CoA dehydrogenase (3-oxohexadecanoyl-CoA), EC 1.1.1.35
   (S)-3-Hydroxyhexadecanoyl-CoA + Nicotinamide adenine dinucleotide => 3-Oxohexadecanoyl-CoA + H+ + Nicotinamide adenine dinucleotide - reduced  (cytosol)
   Genes: WP_053337407.1

39. Acetyl-CoA acyltransferase (hexadecanoyl-CoA), (r)
   3-Oxooctadecanoyl-CoA + Coenzyme A <=> Acetyl-CoA + Palmitoyl-CoA (n-C16:0CoA)  (cytosol)
   Genes: WP_002697210.1 or WP_002704347.1

40. Acetyl-CoA carboxylase, EC 6.4.1.2
   Acetyl-CoA + ATP + Bicarbonate => ADP + H+ + Malonyl-CoA + Phosphate  (cytosol)

41. Malonyl-CoA-ACP transacylase, EC 2.3.1.86
   Acyl carrier protein + Malonyl-CoA <=> Coenzyme A + Malonyl-[acyl-carrier protein]  (cytosol)
   Genes: WP_045113346.1

42. Beta-ketoacyl-ACP synthase, EC 2.3.1.86
   Acetyl-ACP + H+ + Malonyl-[acyl-carrier protein] => Acyl carrier protein + Acetoacetyl-ACP + CO2  (cytosol)
   Genes: WP_002705092.1 or WP_004155424.1 or (WP_002700153.1 and WP_004155424.1)

43. Acetyl-CoA ACP transacylase, EC 2.3.1.86
   Acyl carrier protein + Acetyl-CoA <=> Acetyl-ACP + Coenzyme A  (cytosol)
   Genes: WP_002700153.1 or WP_002700306.1 or WP_002705092.1 or WP_004155424.1 or (WP_002700153.1 and WP_004155426.1) or (WP_002700306.1 and WP_004155426.1)

44. Beta-ketoacyl-ACP synthase (2), EC 2.3.1.180
   Acetyl-CoA + H+ + Malonyl-[acyl-carrier protein] => Acetoacetyl-ACP + CO2 + Coenzyme A  (cytosol)
   Genes: WP_002700153.1 or WP_002700306.1 or WP_002705092.1 or WP_004155424.1 or (WP_002700153.1 and WP_004155424.1)

45. 3-hydroxy-myristoyl-ACP synthesis
   Dodecanoyl-ACP (n-C12:0ACP) + 2 H+ + Malonyl-[acyl-carrier protein] + Nicotinamide adenine dinucleotide phosphate - reduced => (R)-3-Hydroxytetradecanoyl-[acyl-carrier protein] + Acyl carrier protein + CO2 + Nicotinamide adenine dinucleotide phosphate  (cytosol)
   Genes: (WP_002697155.1 and WP_004155424.1) or (WP_002693519.1 and WP_002700153.1 and WP_004155424.1) or (WP_002694062.1 and WP_002700153.1 and WP_004155424.1)

46. Malonyl-ACP decarboxylase, EC 4.1.1.87
   H+ + Malonyl-[acyl-carrier protein] => Acetyl-ACP + CO2  (cytosol)
   Genes: WP_002705092.1 or WP_004155424.1

47. Acetyl-CoA C-acyltransferase (decanoyl-CoA) (r), EC 2.3.1.9
   3-Oxododecanoyl-CoA + Coenzyme A => Acetyl-CoA + Decanoyl-CoA (n-C10:0CoA)  (cytosol)
   Genes: WP_002697210.1 or WP_002704347.1

48. CDP-Diacylglycerol pyrophostatase (Ecoli)
   H2O + 0.02 CDPdiacylglycerol (E coli) => CMP + 2 H+ + 0.02 Phosphatidate (E.coli)  (cytosol)

49. CDP-Diacylglycerol synthetase (Ecoli)
   CTP + H+ + 0.02 Phosphatidate (E.coli) <=> Diphosphate + 0.02 CDPdiacylglycerol (E coli)  (cytosol)
   Genes: WP_002693791.1

50. 3-hydroxyacyl-CoA dehydrogenase (3-oxododecanoyl-CoA), EC 1.1.1.35
   3-Oxododecanoyl-CoA + H+ + Nicotinamide adenine dinucleotide - reduced <=> (S)-3-Hydroxydodecanoyl-CoA + Nicotinamide adenine dinucleotide  (cytosol)
   Genes: WP_002696637.1

51. 3-hydroxyacyl-CoA dehydrogenase (3-oxododecanoyl-CoA), EC 1.1.1.35
   (S)-3-Hydroxydodecanoyl-CoA + Nicotinamide adenine dinucleotide => 3-Oxododecanoyl-CoA + H+ + Nicotinamide adenine dinucleotide - reduced  (cytosol)
   Genes: WP_053337407.1

52. 3-hydroxyacyl-CoA dehydrogenase (3-oxooctadecanoyl-CoA), peroxisomal, EC 1.1.1.35
   3-Oxooctadecanoyl-CoA + H+ + Nicotinamide adenine dinucleotide - reduced <=> (S)-3-Hydroxyoctadecanoyl-CoA + Nicotinamide adenine dinucleotide  (cytosol)
   Genes: WP_002696637.1

53. 3-hydroxyacyl-CoA dehydrogenase (3-oxooctadecanoyl-CoA), EC 1.1.1.35
   (S)-3-Hydroxyoctadecanoyl-CoA + Nicotinamide adenine dinucleotide => 3-Oxooctadecanoyl-CoA + H+ + Nicotinamide adenine dinucleotide - reduced  (cytosol)
   Genes: WP_053337407.1

Genes: WP_002695240.1, WP_002697210.1, WP_002704347.1, WP_002693282.1, WP_002693283.1, WP_002703216.1, WP_002703850.1, WP_002700153.1, WP_002700306.1, WP_002705092.1, WP_004155424.1, WP_004155426.1, WP_002699644.1, WP_053337407.1, WP_002693791.1, WP_002699370.1, WP_002696637.1, WP_002697155.1, WP_002693519.1, WP_002694062.1, WP_045113346.1